Organism: Algoriphagus faecimaris. Proteins placed by automatic annotation (unreviewed entries).

Other members. Genes: SAMN04488104_1010117 (A0A1G6QXM0)

Pathway: UMP biosynthesis via salvage pathway (pyrimidine metabolism) in Algoriphagus faecimaris.
